Organism: Mesorhizobium muleiense. Proteins placed by automatic annotation (unreviewed entries).

Member: pyrroloquinoline-quinone synthase (EC 1.3.3.11). Genes: pqqC (SAMN05428953_114134, A0A1G9BC23)
  6-(2-amino-2-carboxyethyl)-7,8-dioxo-1,2,3,4,7,8-hexahydroquinoline-2,4-dicarboxylate + 3 O2 = pyrroloquinoline quinone + 2 H2O2 + 2 H2O + H(+) [RHEA:10692]
Member: PqqA peptide cyclase (EC 1.21.98.4). Genes: pqqE (SAMN05428953_114136, A0A1G9BE60)
  [PQQ precursor protein] + S-adenosyl-L-methionine = E-Y cross-linked-[PQQ precursor protein] + 5'-deoxyadenosine + L-methionine + H(+) [RHEA:56836]
Other members. Genes: pqqB (SAMN05428953_114133, A0A1G9BBQ9), SAMN05428953_114135 (A0A1G9BCB6)

Pathway: pyrroloquinoline quinone biosynthesis (cofactor biosynthesis) in Mesorhizobium muleiense.
